Asparagine biosynthesis in Phocaeicola salanitronis DSM 18170

Genome GCF_000190575.1 (Bacteroidota); 2 of 2 orthologous groups present.

- AsnA, Asparagine synthetase A (COG2502; EC 6.3.1.1): BACSA_RS00280 (WP_013616131.1, 346 aa)
- AsnB, Asparagine synthetase B (glutamine-hydrolyzing) (COG0367; EC 6.3.5.4): BACSA_RS13595 (WP_013618611.1, 557 aa)
